A KEGG organism pathway
Organism: Malassezia restricta (Eukaryotes > Fungi > Basidiomycetes > Malasseziomycetes)
The steps and any description are KEGG's general ones. This genome's genes are matched to them by orthology.

Genes
  MRET_3116: ubiquitin C [K08770]
  MRET_0633: large subunit ribosomal protein L40e [K02927]
  MRET_0907: ubiquitin [K02927]
  MRET_2103: small subunit ribosomal protein S27Ae [K02977]
  MRET_3603: ubiquitin-activating enzyme E1 [K03178; EC 6.2.1.45]
  MRET_2296: ubiquitin-like 1-activating enzyme E1 A [K10684; EC 6.2.1.45]
  MRET_0465: ubiquitin-like 1-activating enzyme E1 B [K10685; EC 6.2.1.45]
  MRET_1144: ubiquitin-activating enzyme E1 C [K10686; EC 6.2.1.64]
  MRET_3956: ubiquitin-conjugating enzyme E2 A [K10573; EC 2.3.2.23]
  MRET_0888: ubiquitin-conjugating enzyme E2 D [K06689; EC 2.3.2.23]
  MRET_3184: ubiquitin-conjugating enzyme E2 G1 [K10575; EC 2.3.2.23]
  MRET_1136: ubiquitin-conjugating enzyme E2 G2 [K04555; EC 2.3.2.23]
  MRET_1281: ubiquitin-conjugating enzyme E2 I [K10577]
  MRET_2327: ubiquitin-conjugating enzyme E2 J2 [K04554; EC 2.3.2.23]
  MRET_2071: ubiquitin-conjugating enzyme (huntingtin interacting protein 2) [K04649; EC 2.3.2.23]
  MRET_2805: ubiquitin-conjugating enzyme E2 M [K10579; EC 2.3.2.34]
  MRET_1232: ubiquitin-conjugating enzyme E2 N [K10580; EC 2.3.2.23]
  MRET_1803: ubiquitin-protein ligase E3 C [K10589; EC 2.3.2.26]
  MRET_0902: E3 ubiquitin-protein ligase TRIP12 [K10590; EC 2.3.2.26]
  MRET_1307: E3 ubiquitin-protein ligase NEDD4 [K10591; EC 2.3.2.26]
  MRET_1267: E3 ubiquitin-protein ligase HUWE1 [K10592; EC 2.3.2.26]
  MRET_1697: ubiquitin conjugation factor E4 B [K10597; EC 2.3.2.27]
  MRET_3306: peptidyl-prolyl cis-trans isomerase-like 2 [K10598; EC 5.2.1.8]
  MRET_1486: pre-mRNA-processing factor 19 [K10599; EC 2.3.2.27]
  MRET_1257: E3 SUMO-protein ligase PIAS1 [K04706; EC 2.3.2.-]
  MRET_3074: E3 ubiquitin-protein ligase synoviolin [K10601; EC 2.3.2.27]
  MRET_0028: RING-H2 domain core subunit of multiple ubiquitin ligase complexes [K03868; EC 2.3.2.32]
  MRET_1797: cullin 1 [K03347]
  MRET_2107: S-phase kinase-associated protein 1 [K03094]
  MRET_3585: F-box and WD-40 domain protein 1/11 [K03362]
  MRET_3143: F-box and WD-40 domain protein CDC4 [K03361]
  MRET_3096: F-box and WD-40 domain protein MET30 [K10259]
  MRET_3951: F-box and leucine-rich repeat protein GRR1 [K03360]
  MRET_1149: transcription elongation factor B, polypeptide 1 [K03872]
  MRET_2612: cullin 3 [K03869]
  MRET_1268: cullin 4 [K10609]
  MRET_1757: DNA damage-binding protein 1 [K10610]
  MRET_2147: anaphase-promoting complex subunit 11 [K03358]
  MRET_1681: anaphase-promoting complex subunit 2 [K03349]
  MRET_2686: cell division cycle 20, cofactor of APC complex [K03363]
  MRET_2351: cell division cycle 20-like protein 1, cofactor of APC complex [K03364]
  MRET_0647: anaphase-promoting complex subunit 1 [K03348]
  MRET_4313: anaphase-promoting complex subunit 3 [K03350]
  MRET_1914: anaphase-promoting complex subunit 5 [K03352]
  MRET_2617: anaphase-promoting complex subunit 6 [K03353]
  MRET_0546: anaphase-promoting complex subunit 8 [K03355]
  MRET_0248: anaphase-promoting complex subunit 10 [K03357]

Name of this pathway: Ubiquitin mediated proteolysis - Malassezia restricta
KEGG pathway mrt04120
Class: Genetic Information Processing > Folding, sorting and degradation

Protein ubiquitination plays an important role in eukaryotic cellular processes. It mainly functions as a signal for 26S proteasome dependent protein degradation. The addition of ubiquitin to proteins being degraded is performed by a reaction cascade consisting of three enzymes, named E1 (ubiquitin activating enzyme), E2 (ubiquitin conjugating enzyme), and E3 (ubiquitin ligase). Each E3 has specificity to its substrate, or proteins to be targeted by ubiquitination. Many E3s are discovered in eukaryotes and they are classified into four types: HECT type, U-box type, single RING-finger type, and multi-subunit RING-finger type. Multi-subunit RING-finger E3s are exemplified by cullin-Rbx E3s and APC/C. They consist of a RING-finger-containing subunit (RBX1 or RBX2) that functions to bind E2s, a scaffold-like cullin molecule, adaptor proteins, and a target recognizing subunit that binds substrates.
